pyrimidine deoxyribonucleosides salvage

Organism: Spirodela polyrhiza
Source: SpirodelaCyc enzyme list, placed on PMN pathways by enzyme name (computationally predicted pathway/genome database)

Identifier: PWY-7199
Pathway class: Pyrimidine Nucleotide Salvage
Part of: superpathway of pyrimidine deoxyribonucleoside salvage
Linked pathways: dTMP -> pyrimidine deoxyribonucleotide phosphorylation; dCMP -> pyrimidine deoxyribonucleotide phosphorylation
Evidence in the reference record: computational

Summary (from the reference record of this pathway):
General Background Deoxyribonucleotides are synthesised de novo at the diphosphate level through reduction of the 2’-hydroxyl group of the corresponding ribonucleotides (see pyrimidine deoxyribonucleotides de novo biosynthesis I). This reduction is mediated by the key enzyme ribonucleoside-diphosphate reductase. The de novo synthesis of ribonucleotides is very expensive, and organisms have adapted to salvage potential precursors from their environment. Since nucleotides can not be imported into the cell due to the negative charge of the phosphate groups, salvage is limited to free bases and nucleosides. Salvage is very important for many types of organisms and cells. It has been shown that in quiescent or terminally differentiated mammalian cells, resting in the G0 phase, ribonucleotide reductase is not produced due to a block during transcription and the cells rely on salvage for deoxyribonucleotides for DNA repair [PMID 3044582, 1696835]. Similarly, the salvage pathway is the sole provider of deoxyribonucleotides to be used in DNA repair or mitochondrial DNA replication in G1 cells. Studies with the plant Arabidopsis thaliana showed that uracil salvage is necessary for early development [PMID 19563437] and that uridine salvage plays a crucial role in photoassimilate allocation and partioning [PMID 21828290]. The deoxyribonucleosides enter through the cell membrane by facilitated diffusion via a low affinity, high capacity, non-concentrative nucleoside carrier protein with a wide specificity, possessed by almost all animal cells [PMID 3048401]. The next step in the salvage pathway is the phosphorylation of the nucleosides to monophosphates. Once phosphorylation occurs, the nucleotides are trapped intracellularly due to their negative charge. About This Pathway Deoxyribonucleoside kinases salvage deoxyribonucleosides by phosphorylating them at the 5' position. The key enzymes in the salvage of pyrimidine deoxyribonucleosides are thymidine kinase (EC 2.7.1.21) (which also phosphorylates deoxyuridine) and deoxycytidine kinase (EC 2.7.1.74). This salvage pathway is well characterized in bacteria [PMID 402352], mammals [PMID 7494863], and plants [PMID 22897443]. Mammalian cells contain both of these kinases. In humans deoxycytidine kinase is encoded by the DCK gene, while two isozymes, encoded by TK1 and TK2, catalyze thymidine kinase activity [PMID 6281270, 8380161]. Arabidopsis thaliana posseses two thymidine kinase genes (TK1a and TK1b), and a broad substrate range deoxynucleoside kinase encoded by a single DNK gene that can phosphorylate both 2'-deoxyuridine and 2'-deoxycytidine [PMID 22897443]. Most eubacteria also employ this salvage pathway. However, some organisms, including Escherichia coli and Salmonella enterica enterica serovar Typhi, lack the enzyme that phosphorylates deoxycytidine. The yeast Saccharomyces cerevisiae does not have any deoxyribonucleoside kinases, and thus does not possess this pathway. In addition to these two kinases, the pathway also shows how 2'-deoxycytidine can be salvaged for the synthesis of deoxythymidine nucleotides. This is enabled by deamination to 2'-deoxyuridine, followed by phosphorylation by thymidine kinase to form dUMP. The latter can be converted directly to dTMP by the action of thymidylate synthase (EC 2.1.1.45).

Reaction steps:
1. H+ + H2O + 2'-deoxycytidine => 2'-deoxyuridine + ammonium (EC 3.5.4.5; CYTIDEAM-RXN)
   enzyme: deoxycytidine deaminase, encoded by SPIPO14G0010500
2. 2'-deoxyuridine + ATP => H+ + dUMP + ADP (EC 2.7.1.145, 2.7.1.21; DURIDKI-RXN)
   no enzyme is linked to this step in the database
3. a 5,10-methylenetetrahydrofolate + dUMP => dTMP + a 7,8-dihydrofolate (EC 2.1.1.45; THYMIDYLATESYN-RXN)
   enzyme: thymidylate synthase, encoded by SPIPO19G0010200
4. thymidine + ATP => H+ + dTMP + ADP (EC 2.7.1.145, 2.7.1.21; THYKI-RXN)
   enzyme: thymidine kinase, encoded by SPIPO2G0075300, SPIPO3G0004600
5. 2'-deoxycytidine + a nucleoside triphosphate => dCMP + a nucleoside diphosphate + H+ (EC 2.7.1.74; DEOXYCYTIDINE-KINASE-RXN)
   enzyme: 2'-deoxycytidine kinase, encoded by SPIPO9G0043000
   follows step 1

Genes (5): SPIPO14G0010500, SPIPO19G0010200, SPIPO2G0075300, SPIPO3G0004600, SPIPO9G0043000
